Organism: Pan troglodytes

Receptors in cell-cell communication lists:
- DDR1 (Epithelial discoidin domain-containing receptor 1): listed by ConnectomeDB2025; inferred from the human pair; PMID 9659900
- DDR2: listed by ConnectomeDB2025; inferred from the human pair; PMID 9659900

Ligand: COL5A2